3-deoxy-D-manno-octulosonate biosynthesis in Candidatus Nitrospira nitrosa

Class: Carbohydrate biosynthesis. Proteins placed by automatic annotation (unreviewed entries).

Sub-pathway: 3-deoxy-D-manno-octulosonate from D-ribulose 5-phosphate
Step 2 of 3: 3-deoxy-8-phosphooctulonate synthase (EC 2.5.1.55). Genes: kdsA (COMA1_40008, A0A0S4LL72)
  D-arabinose 5-phosphate + phosphoenolpyruvate + H2O = 3-deoxy-alpha-D-manno-2-octulosonate-8-phosphate + phosphate [RHEA:14053]
